L-phenylalanine degradation in Micromonospora yangpuensis

Class: Amino-acid degradation. Proteins placed by automatic annotation (unreviewed entries).

Other members. Genes: GA0070617_5558 (A0A1C6VEF5)
